Organism: Plasmodium coatneyi. Proteins placed by automatic annotation (unreviewed entries).

Sub-pathway: phosphatidylglycerol from CDP-diacylglycerol
Step 1 of 2: CDP-diacylglycerol--glycerol-3-phosphate 1-phosphatidyltransferase (EC 2.7.8.5). Genes: PCOAH_00011010 (A0A1B1DVX1)
  a CDP-1,2-diacyl-sn-glycerol + sn-glycerol 3-phosphate = a 1,2-diacyl-sn-glycero-3-phospho-(1'-sn-glycero-3'-phosphate) + CMP + H(+) [RHEA:12593]

Pathway: phosphatidylglycerol biosynthesis (phospholipid metabolism) in Plasmodium coatneyi.
